UMP biosynthesis via salvage pathway in Mesorhizobium waimense

Class: Pyrimidine metabolism. Proteins placed by automatic annotation (unreviewed entries).

Sub-pathway: UMP from uracil
Step 1 of 1: uracil phosphoribosyltransferase (EC 2.4.2.9). Genes: upp (D3227_29340, A0A3A5KEE5)
  UMP + diphosphate = 5-phospho-alpha-D-ribose 1-diphosphate + uracil [RHEA:13017]
